Solute transport > primary active transport > V-type ATPase complex > membrane V0 subcomplex
Elaeis guineensis, MapMan bin assignment (PLAZA 5.0)

Identifier: 24.1.1.1
Parent bin: Solute transport > primary active transport > V-type ATPase complex
Child terms with annotated genes: Solute transport > primary active transport > V-type ATPase complex > membrane V0 subcomplex > subunit a (4); Solute transport > primary active transport > V-type ATPase complex > membrane V0 subcomplex > subunit c (10); Solute transport > primary active transport > V-type ATPase complex > membrane V0 subcomplex > subunit d (2)

Solute transport > primary active transport > V-type ATPase complex > membrane V0 subcomplex > subunit a (4):
p5.00_sc00002_p0510, p5.00_sc00003_p0156, p5.00_sc00003_p0157, p5.00_sc00231_p0025

Solute transport > primary active transport > V-type ATPase complex > membrane V0 subcomplex > subunit c (10):
p5.00_sc00271_p0008, p5.00_sc00022_p0077, p5.00_sc00002_p0406, p5.00_sc00104_p0004, p5.00_sc00105_p0052, p5.00_sc00043_p0100, p5.00_sc33401_p0001, p5.00_sc00080_p0098, p5.00_sc00039_p0035, p5.00_sc00012_p0169

Solute transport > primary active transport > V-type ATPase complex > membrane V0 subcomplex > subunit d (2):
p5.00_sc00018_p0209, p5.00_sc00028_p0025
